A KEGG organism pathway
Organism: Thiothrix lacustris (Prokaryotes > Bacteria > other Gammaproteobacteria > Thiothrix)
Derived from the reference map by orthology, which does not show that the pathway is active here.

Reaction sequence 1
(1) UDP-N-acetyl-alpha-D-glucosamine => UDP-3-O-(3-hydroxytetradecanoyl)-N-acetylglucosamine. (3R)-3-Hydroxytetradecanoyl-[acyl-carrier protein] + UDP-N-acetyl-alpha-D-glucosamine <=> Acyl-carrier protein + UDP-3-O-(3-hydroxytetradecanoyl)-N-acetylglucosamine (R04567, EC 2.3.1.129). Catalysed by UDP-N-acetylglucosamine acyltransferase: lpxA (RCF98_14065).
(2) UDP-3-O-(3-hydroxytetradecanoyl)-N-acetylglucosamine => UDP-3-O-(3-hydroxytetradecanoyl)-D-glucosamine. UDP-3-O-(3-hydroxytetradecanoyl)-N-acetylglucosamine + H2O <=> UDP-3-O-(3-hydroxytetradecanoyl)-D-glucosamine + Acetate (R04587, EC 3.5.1.108). Catalysed by UDP-3-O-[3-hydroxymyristoyl] N-acetylglucosamine deacetylase: lpxC (RCF98_12950).
(3) UDP-3-O-(3-hydroxytetradecanoyl)-D-glucosamine => UDP-2,3-bis(3-hydroxytetradecanoyl)glucosamine. UDP-3-O-(3-hydroxytetradecanoyl)-D-glucosamine + (3R)-3-Hydroxytetradecanoyl-[acyl-carrier protein] <=> UDP-2,3-bis(3-hydroxytetradecanoyl)glucosamine + Acyl-carrier protein (R04550, EC 2.3.1.191). Catalysed by UDP-3-O-[3-hydroxymyristoyl] glucosamine N-acyltransferase: lpxD (RCF98_14055).
(4) UDP-2,3-bis(3-hydroxytetradecanoyl)glucosamine => Lipid X. UDP-2,3-bis(3-hydroxytetradecanoyl)glucosamine + H2O <=> UMP + Lipid X (R04549, EC 3.6.1.54). Catalysed by UDP-2,3-diacylglucosamine hydrolase: RCF98_14795.
(5) UDP-2,3-bis(3-hydroxytetradecanoyl)glucosamine + Lipid X => Lipid A disaccharide. UDP-2,3-bis(3-hydroxytetradecanoyl)glucosamine + Lipid X <=> UDP + Lipid A disaccharide (R04606, EC 2.4.1.182). Catalysed by lipid-A-disaccharide synthase: lpxB (RCF98_14070).
(6) Lipid A disaccharide => 2,3,2'3'-Tetrakis(3-hydroxytetradecanoyl)-D-glucosaminyl-1,6-beta-D-glucosamine 1,4'-bisphosphate. ATP + Lipid A disaccharide <=> ADP + 2,3,2'3'-Tetrakis(3-hydroxytetradecanoyl)-D-glucosaminyl-1,6-beta-D-glucosamine 1,4'-bisphosphate (R04657, EC 2.7.1.130). Catalysed by tetraacyldisaccharide 4'-kinase: lpxK (RCF98_15220).
(7) 2,3,2'3'-Tetrakis(3-hydroxytetradecanoyl)-D-glucosaminyl-1,6-beta-D-glucosamine 1,4'-bisphosphate => 3-Deoxy-D-manno-octulosonyl-lipid IV(A). 2,3,2'3'-Tetrakis(3-hydroxytetradecanoyl)-D-glucosaminyl-1,6-beta-D-glucosamine 1,4'-bisphosphate + CMP-3-deoxy-D-manno-octulosonate <=> 3-Deoxy-D-manno-octulosonyl-lipid IV(A) + CMP (R04658, EC 2.4.99.12). Catalysed by 3-deoxy-D-manno-octulosonic-acid transferase: waaA (RCF98_05025).
(8) 3-Deoxy-D-manno-octulosonyl-lipid IV(A) => KDO2-lipid IVA. 3-Deoxy-D-manno-octulosonyl-lipid IV(A) + CMP-3-deoxy-D-manno-octulosonate <=> KDO2-lipid IVA + CMP (R05074, EC 2.4.99.13). Catalysed by 3-deoxy-D-manno-octulosonic-acid transferase: waaA.
(9) KDO2-lipid IVA => Lauroyl-KDO2-lipid IV(A). Dodecanoyl-[acyl-carrier protein] + KDO2-lipid IVA <=> Lauroyl-KDO2-lipid IV(A) + Acyl-carrier protein (R05146, EC 2.3.1.241). Catalysed by Kdo2-lipid IVA lauroyltransferase/acyltransferase: lpxL (RCF98_05505).
(10) Lauroyl-KDO2-lipid IV(A) => KDO2-lipid A. Tetradecanoyl-[acp] + Lauroyl-KDO2-lipid IV(A) <=> KDO2-lipid A + Acyl-carrier protein (R05075, EC 2.3.1.243). Catalysed by lauroyl-Kdo2-lipid IVA myristoyltransferase: RCF98_05540.

Further reactions
* (9Z)-Hexadec-9-enoyl-KDO2-lipid IV(A) => Palmitoleoyl-myristoyl-KDO2-lipid A. Tetradecanoyl-[acp] + (9Z)-Hexadec-9-enoyl-KDO2-lipid IV(A) <=> Palmitoleoyl-myristoyl-KDO2-lipid A + Acyl-carrier protein (R12197, EC 2.3.1.243). Catalysed by lauroyl-Kdo2-lipid IVA myristoyltransferase: RCF98_05540.
* Octadecanoyl-[acyl-carrier protein] + H. pylori KDO2-lipid IVA <=> Stearoyl-KDO2-lipid IVA + Acyl-carrier protein (R12193, EC 2.3.1.-). Catalysed by Kdo2-lipid IVA lauroyltransferase/acyltransferase: lpxL.
* 3-Deoxy-D-manno-octulosonyl-lipid IV(A) + CMP-3-deoxy-D-manno-octulosonate <=> Di[3-deoxy-D-manno-octulosonyl]-lipid IV(A) + CMP (R06285, EC 2.4.99.13). Catalysed by 3-deoxy-D-manno-octulosonic-acid transferase: waaA.

Other genes on the map
* waaC (RCF98_08895): lipopolysaccharide heptosyltransferase I [K02841; EC 2.4.99.23]
* waaF (RCF98_10385): lipopolysaccharide heptosyltransferase II [K02843; EC 2.4.99.24]

Name of this pathway: Lipopolysaccharide biosynthesis - Thiothrix lacustris
KEGG pathway tlc00540
Class: Metabolism > Glycan biosynthesis and metabolism

Modules complete in this genome
* KDO2-lipid A biosynthesis, Raetz pathway, LpxL-LpxM type (M00060)
